# Glycerolipid metabolism - Sphingomonas hengshuiensis
KEGG pathway sphi00561
Organism: Sphingomonas hengshuiensis (Prokaryotes > Bacteria > Alphaproteobacteria > Sphingomonas)
Genes are placed on KEGG's reference pathway by orthology. The organism may not use every step.
Class: Metabolism > Lipid metabolism

[Reactions]
- 1-Acyl-sn-glycerol 3-phosphate => Phosphatidate. Phosphatidate + CoA <=> 1-Acyl-sn-glycerol 3-phosphate + Acyl-CoA (R02241, EC 2.3.1.51). Catalysed by 1-acyl-sn-glycerol-3-phosphate acyltransferase: TS85_19705.
- Glycerol => sn-Glycerol 3-phosphate. ATP + Glycerol <=> ADP + sn-Glycerol 3-phosphate (R00847, EC 2.7.1.30). Catalysed by glycerol kinase: TS85_01580, TS85_09650, TS85_21710.
- Acyl phosphate + sn-Glycerol 3-phosphate => 1-Acyl-sn-glycerol 3-phosphate. Acyl phosphate + sn-Glycerol 3-phosphate <=> 1-Acyl-sn-glycerol 3-phosphate + Orthophosphate (R12241, EC 2.3.1.275). Catalysed by acyl phosphate:glycerol-3-phosphate acyltransferase: TS85_21825.
- Digalactosyl-diacylglycerol => 1,2-Diacyl-3-beta-D-galactosyl-sn-glycerol. Digalactosyl-diacylglycerol + H2O <=> 1,2-Diacyl-3-beta-D-galactosyl-sn-glycerol + D-Galactose (R04470, EC 3.2.1.22). Catalysed by alpha-galactosidase: TS85_13070.
- 1,2-Diacyl-sn-glycerol => 1,2-Diacyl-3-alpha-D-glucosyl-sn-glycerol. UDP-glucose + 1,2-Diacyl-sn-glycerol <=> UDP + 1,2-Diacyl-3-alpha-D-glucosyl-sn-glycerol (R10850, EC 2.4.1.337). Catalysed by 1,2-diacylglycerol 3-alpha-glucosyltransferase/glucuronosyltransferase: TS85_15965.
- D-Glyceraldehyde <=> D-Glycerate. D-Glyceraldehyde + NAD+ + H2O <=> D-Glycerate + NADH + H+ (R01752, EC 1.2.1.3). Catalysed by aldehyde dehydrogenase (NAD+): TS85_07915, TS85_13340.
- D-Glycerate => 3-Phospho-D-glycerate. ATP + D-Glycerate <=> ADP + 3-Phospho-D-glycerate (R01514, EC 2.7.1.31). Catalysed by D-glycerate 3-kinase: TS85_14510.
- Acyl-[acyl-carrier protein] => Acyl phosphate. Acyl-[acyl-carrier protein] + Orthophosphate <=> Acyl phosphate + Acyl-carrier protein (R12240, EC 2.3.1.274). Catalysed by phosphate acyltransferase: TS85_19900.
